Biotin metabolism - Chlamydia pneumoniae TW-183
KEGG pathway cpt00780
Organism: Chlamydia pneumoniae TW-183 (Prokaryotes > Bacteria > Chlamydiota > Chlamydia)
The steps and any description are KEGG's general ones. This genome's genes are matched to them by orthology.
Class: Metabolism > Metabolism of cofactors and vitamins

Biotin biosynthesis, pimeloyl-ACP/CoA => biotin (module M00123, complete in this genome):
1) Pimeloyl-[acyl-carrier protein] => 8-Amino-7-oxononanoate. Pimeloyl-[acyl-carrier protein] + L-Alanine <=> 8-Amino-7-oxononanoate + Acyl-carrier protein + CO2 (R10124, EC 2.3.1.47). Catalysed by 8-amino-7-oxononanoate synthase: CpB0956, CpB1083.
2) New starting compound: Pimeloyl-CoA => 8-Amino-7-oxononanoate. Pimeloyl-CoA + L-Alanine <=> 8-Amino-7-oxononanoate + CoA + CO2 (R03210, EC 2.3.1.47). Catalysed by 8-amino-7-oxononanoate synthase: CpB0956, CpB1083.
3) 8-Amino-7-oxononanoate => 7,8-Diaminononanoate. S-Adenosyl-L-methionine + 8-Amino-7-oxononanoate <=> S-Adenosyl-4-methylthio-2-oxobutanoate + 7,8-Diaminononanoate (R03231, EC 2.6.1.62). Catalysed by adenosylmethionine---8-amino-7-oxononanoate aminotransferase: CpB1081.
4) 7,8-Diaminononanoate => Dethiobiotin. ATP + 7,8-Diaminononanoate + CO2 <=> ADP + Orthophosphate + Dethiobiotin (R03182, EC 6.3.3.3). Catalysed by dethiobiotin synthetase: CpB1082.
5) Dethiobiotin => Biotin. Dethiobiotin + Sulfur donor + 2 S-Adenosyl-L-methionine + 2 e- + 2 H+ <=> Biotin + 2 L-Methionine + 2 5'-Deoxyadenosine (R01078, EC 2.8.1.6). Catalysed by biotin synthase: CpB1084.

Pimeloyl-ACP biosynthesis, BioC-BioH pathway, malonyl-ACP => pimeloyl-ACP (module M00572, partly present):
1) Malonyl-[acyl-carrier protein] => Malonyl-[acp] methyl ester. Reaction R09543. No gene is listed for this step.
2) Malonyl-[acp] methyl ester => 3-Ketoglutaryl-[acp] methyl ester. Malonyl-[acp] methyl ester + Malonyl-[acyl-carrier protein] <=> 3-Ketoglutaryl-[acp] methyl ester + CO2 + Acyl-carrier protein (R10115, EC 2.3.1.179). Catalysed by 3-oxoacyl-[acyl-carrier-protein] synthase II: CpB0948.
3) 3-Ketoglutaryl-[acp] methyl ester => 3-Hydroxyglutaryl-[acp] methyl ester. 3-Ketoglutaryl-[acp] methyl ester + NADPH + H+ <=> 3-Hydroxyglutaryl-[acp] methyl ester + NADP+ (R10116, EC 1.1.1.100). Catalysed by 3-oxoacyl-[acyl-carrier protein] reductase: CpB0305.
4) 3-Hydroxyglutaryl-[acp] methyl ester => Enoylglutaryl-[acp] methyl ester. 3-Hydroxyglutaryl-[acp] methyl ester <=> Enoylglutaryl-[acp] methyl ester + H2O (R10117, EC 4.2.1.59). Catalysed by 3-hydroxyacyl-[acyl-carrier-protein] dehydratase: CpB0677.
5) Enoylglutaryl-[acp] methyl ester => Glutaryl-[acp] methyl ester. Enoylglutaryl-[acp] methyl ester + NADPH + H+ <=> Glutaryl-[acp] methyl ester + NADP+ (R10118, EC 1.3.1.10). Catalysed by enoyl-[acyl-carrier protein] reductase I: CpB0421.
6) Glutaryl-[acp] methyl ester => 3-Ketopimeloyl-[acp] methyl ester. Glutaryl-[acp] methyl ester + Malonyl-[acyl-carrier protein] <=> 3-Ketopimeloyl-[acp] methyl ester + CO2 + Acyl-carrier protein (R10119, EC 2.3.1.179). Catalysed by 3-oxoacyl-[acyl-carrier-protein] synthase II: CpB0948.
7) 3-Ketopimeloyl-[acp] methyl ester => 3-Hydroxypimeloyl-[acp] methyl ester. 3-Ketopimeloyl-[acp] methyl ester + NADPH + H+ <=> 3-Hydroxypimeloyl-[acp] methyl ester + NADP+ (R10120, EC 1.1.1.100). Catalysed by 3-oxoacyl-[acyl-carrier protein] reductase: CpB0305.
8) 3-Hydroxypimeloyl-[acp] methyl ester => Enoylpimeloyl-[acp] methyl ester. 3-Hydroxypimeloyl-[acp] methyl ester <=> Enoylpimeloyl-[acp] methyl ester + H2O (R10121, EC 4.2.1.59). Catalysed by 3-hydroxyacyl-[acyl-carrier-protein] dehydratase: CpB0677.
9) Enoylpimeloyl-[acp] methyl ester => Pimeloyl-[acyl-carrier protein] methyl ester. Enoylpimeloyl-[acp] methyl ester + NADPH + H+ <=> Pimeloyl-[acyl-carrier protein] methyl ester + NADP+ (R10122, EC 1.3.1.10). Catalysed by enoyl-[acyl-carrier protein] reductase I: CpB0421.
10) Pimeloyl-[acyl-carrier protein] methyl ester => Pimeloyl-[acyl-carrier protein]. Reaction R09725. No gene is listed for this step.

Further reactions:
8-Amino-7-(carboxyamino)nonanoate => Dethiobiotin. 8-Amino-7-(carboxyamino)nonanoate + ATP <=> Dethiobiotin + ADP + Orthophosphate (R12934, EC 6.3.3.3). Catalysed by dethiobiotin synthetase: CpB1082.
Biotin => Biotinyl-5'-AMP. ATP + Biotin <=> Diphosphate + Biotinyl-5'-AMP (R01074, EC 6.3.4.15). Catalysed by BirA family transcriptional regulator, biotin operon repressor / biotin---[acetyl-CoA-carboxylase] ligase: birA (CpB0894).
Biotinyl-5'-AMP => Holo-[carboxylase]. Biotinyl-5'-AMP + Apo-[carboxylase] <=> AMP + Holo-[carboxylase] (R05145, EC 6.3.4.15). Catalysed by BirA family transcriptional regulator, biotin operon repressor / biotin---[acetyl-CoA-carboxylase] ligase: birA.

Modules complete in this genome:
Biotin biosynthesis, pimeloyl-ACP/CoA => biotin (M00123)
